Pyruvate metabolism in Amycolatopsis saalfeldensis DSM 44993
Subsystem of EMBL GEMs Amycolatopsis saalfeldensis DSM 44993, a genome-scale metabolic model of Amycolatopsis saalfeldensis DSM 44993. It holds 11 reactions and 18 genes.
The model file names no subsystems; reactions are grouped by the subsystem or pathway that their identifiers have in BiGG, VMH, KEGG or MetaCyc, so a group may be only a fragment of its pathway.

1. Acetyl-CoA synthetase, EC 6.2.1.1
   Acetate + ATP + Coenzyme A => Acetyl-CoA + AMP + Diphosphate  (cytosol)
   Genes: WP_091620964.1 or WP_091626930.1

2. Acetaldehyde dehydrogenase (acetylating), EC 1.2.1.10
   Acetaldehyde + Coenzyme A + Nicotinamide adenine dinucleotide <=> Acetyl-CoA + H+ + Nicotinamide adenine dinucleotide - reduced  (cytosol)
   Genes: WP_091613117.1

3. Aldose reductase (acetol)
   Acetol + H+ + Nicotinamide adenine dinucleotide phosphate - reduced => (S)-Propane-1,2-diol + Nicotinamide adenine dinucleotide phosphate  (cytosol)

4. D-Lactaldehyde NAD+ oxidoreductase (glutathione-formylating)
   Reduced glutathione + D-Lactaldehyde + Nicotinamide adenine dinucleotide <=> H+ + (R)-S-Lactoylglutathione + Nicotinamide adenine dinucleotide - reduced  (cytosol)
   Genes: WP_091627775.1

5. D-lactate dehydrogenase, EC 1.1.1.28
   D-Lactate + Nicotinamide adenine dinucleotide <=> H+ + Nicotinamide adenine dinucleotide - reduced + Pyruvate  (cytosol)
   Genes: WP_091620297.1

6. Pyruvate flavodoxin oxidoreductase, EC 1.2.7.-, 1.2.7.1
   Coenzyme A + H+ + Pyruvate + Flavodoxin (oxidized) - obsolete => Acetyl-CoA + CO2 + Flavodoxin (reduced) - obsolete  (cytosol)
   Genes: WP_091626528.1 and WP_091628806.1

7. Pyruvate decarboxylase, EC 4.1.1.1
   H+ + Pyruvate => Acetaldehyde + CO2  (cytosol)
   Genes: WP_091622978.1

8. Alcohol dehydrogenase  reverse rxn  acetaldehyde   ethanol, EC 1.1.1.71
   Acetaldehyde + H+ + Nicotinamide adenine dinucleotide - reduced => Ethanol + Nicotinamide adenine dinucleotide  (cytosol)
   Genes: WP_091611044.1 or WP_091617533.1 or WP_091617965.1

9. Alcohol dehydrogenase (ethanol), EC 1.1.1.71
   Ethanol + Nicotinamide adenine dinucleotide <=> Acetaldehyde + H+ + Nicotinamide adenine dinucleotide - reduced  (cytosol)
   Genes: WP_091610748.1 or WP_091617533.1 or WP_091617965.1 or WP_091618243.1 or WP_091622650.1 or WP_091622978.1 or WP_091624954.1 or WP_091627775.1

10. L LACD
   L-Lactate + 2 Ferricytochrome c => Pyruvate + 2 Ferrocytochrome c C42H53FeN8O6S2  (cytosol)
   Genes: WP_091619003.1

11. Oxaloacetate decarboxylase, EC 4.1.1.3
   H+ + Oxaloacetate => CO2 + Pyruvate  (cytosol)
   Genes: WP_091617656.1 or WP_091617991.1